Organism: Zea mays M162W
Source: MaizeGDB_E2P2_M162W E2P2 pathway table (computationally predicted pathway/genome database)

Steps:
1. 2 (2E,6E)-farnesyl diphosphate + NAD(P)H + H+ <=> squalene + 2 diphosphate + NAD(P)+ (EC 2.5.1.21)
   enzyme: squalene synthase, encoded by Zm00033ab064560, Zm00033ab225010, Zm00033ab238860
2. squalene + dioxygen + a reduced [NADPH-hemoprotein reductase] => (3S)-2,3-epoxy-2,3-dihydrosqualene + H2O + an oxidized [NADPH-hemoprotein reductase] (EC 1.14.14.17)
   enzyme: squalene monooxygenase, encoded by Zm00033ab010310, Zm00033ab422340
3. (3S)-2,3-epoxy-2,3-dihydrosqualene => cycloartenol (EC 5.4.99.8)
   enzyme: cycloartenol synthase, encoded by Zm00033ab220740, Zm00033ab245300, Zm00033ab356590, Zm00033ab356610, Zm00033ab438040
4. cycloartenol + 2 ferrocytochrome b5 + dioxygen + 2 H+ => 4α-hydroxymethyl,4β,14α-dimethyl-9β,19-cyclo-5α-cholest-24-en-3β-ol + 2 ferricytochrome b5 + H2O (EC 1.14.13)
   no enzyme is linked to this step in the database
5. 4α-hydroxymethyl,4β,14α-dimethyl-9β,19-cyclo-5α-cholest-24-en-3β-ol + 2 ferrocytochrome b5 + dioxygen + 2 H+ => 4α-formyl,4β,14α-dimethyl-9β,19-cyclo-5α-cholest-24-en-3β-ol + 2 ferricytochrome b5 + 2 H2O (EC 1.14.13)
   no enzyme is linked to this step in the database
6. 4α-formyl,4β,14α-dimethyl-9β,19-cyclo-5α-cholest-24-en-3β-ol + 2 ferrocytochrome b5 + dioxygen + H+ => 4α-carboxy,4β,14α-dimethyl-9β,19-cyclo-5α-cholest-24-en-3β-ol + 2 ferricytochrome b5 + H2O (EC 1.14.13)
   no enzyme is linked to this step in the database
7. 4α-carboxy,4β,14α-dimethyl-9β,19-cyclo-5α-cholest-24-en-3β-ol + NAD+ => 4α,14α-dimethyl-9β,19-cyclo-5α-cholest-24-en-3-one + NADH + CO2 (EC 1.1.1)
   no enzyme is linked to this step in the database
8. 2 H+ + 2 NADPH + 4α,14α-dimethyl-9β,19-cyclo-5α-cholest-24-en-3-one => 2 NADP+ + 2 4α,14α-dimethyl-9β,19-cyclo-5α-cholest-24-en-3β-ol (EC 1.1.1)
   no enzyme is linked to this step in the database
9. 4α,14α-dimethyl-9β,19-cyclo-5α-cholest-24-en-3β-ol => 4α,14α-dimethyl-5α-cholesta-8,24-dien-3β-ol (EC 5.5.1)
   no enzyme is linked to this step in the database
10. 4α,14α-dimethyl-5α-cholesta-8,24-dien-3β-ol + 3 dioxygen + 3 reduced [NADPH-hemoprotein reductase] => 4α-methyl-5α-cholesta-8,14,24-trien-3β-ol + formate + 4 H2O + 3 oxidized [NADPH-hemoprotein reductase] + H+ (EC 1.14.14.154)
   no enzyme is linked to this step in the database
11. 4α-methyl-5α-cholesta-8,14,24-trien-3β-ol + NADPH + H+ => 4α-methyl-zymosterol + NADP+ (EC 1.3.1)
   no enzyme is linked to this step in the database
12. 4α-methyl-zymosterol <=> 4α-methyl-5α-cholesta-7,24-dien-3β-ol (EC 5.3.3.5)
   no enzyme is linked to this step in the database
13. 4α-methyl-5α-cholesta-7,24-dien-3β-ol + dioxygen + 2 ferrocytochrome b5 + 2 H+ => 4α-hydroxymethyl-5α-cholesta-7,24-dien-3β-ol + 2 ferricytochrome b5 + H2O (EC 1.14.13)
   no enzyme is linked to this step in the database
14. 4α-hydroxymethyl-5α-cholesta-7,24-dien-3β-ol + dioxygen + 2 ferrocytochrome b5 + 2 H+ => 4α-formyl-5α-cholesta-7,24-dien-3β-ol + 2 ferricytochrome b5 + 2 H2O (EC 1.14.13)
   no enzyme is linked to this step in the database
15. 4α-formyl-5α-cholesta-7,24-dien-3β-ol + dioxygen + 2 ferrocytochrome b5 + H+ => 4α-carboxy-5α-cholesta-7,24-dien-3β-ol + 2 ferricytochrome b5 + H2O (EC 1.14.13)
   no enzyme is linked to this step in the database
16. 4α-carboxy-5α-cholesta-7,24-dien-3β-ol + NAD+ => 5α-cholesta-7,24-dien-3-one + NADH + CO2 (EC 1.1.1.eh)
   no enzyme is linked to this step in the database
17. 2 H+ + 2 NADPH + 5α-cholesta-7,24-dien-3-one => 2 NADP+ + 2 5α-cholesta-7,24-dien-3β-ol (EC 1.1.1)
   no enzyme is linked to this step in the database
18. 5α-cholesta-7,24-dien-3β-ol + 2 ferrocytochrome b5 + dioxygen + 2 H+ => 7-dehydrodesmosterol + 2 ferricytochrome b5 + 2 H2O (EC 1.14.19.20)
   enzyme: Delta(7)-sterol 5(6)-desaturase, encoded by Zm00033ab131720, Zm00033ab355580
19. 7-dehydrodesmosterol + NADPH + H+ => desmosterol + NADP+ (EC 1.3.1.21)
   enzyme: 7-dehydrocholesterol reductase, encoded by Zm00033ab255150
20. desmosterol + NADPH + H+ => cholesterol + NADP+ (EC 1.3.1.72)
   enzyme: Delta(24)-sterol reductase, encoded by Zm00033ab202780, Zm00033ab202790, Zm00033ab242170

Genes (16): Zm00033ab064560, Zm00033ab225010, Zm00033ab238860, Zm00033ab010310, Zm00033ab422340, Zm00033ab220740, Zm00033ab245300, Zm00033ab356590, Zm00033ab356610, Zm00033ab438040, Zm00033ab131720, Zm00033ab355580, Zm00033ab255150, Zm00033ab202780, Zm00033ab202790, Zm00033ab242170

The pathway described above is: plant sterol biosynthesis II

Identifier: PWY-6663
Synonyms: cholesterol biosynthesis IV (plants)
Pathway class: Triterpenoid Biosynthesis; Sterol Biosynthesis
Sub-pathways: epoxysqualene biosynthesis
Linked pathways: (2E,6E)-farnesyl diphosphate -> trans, trans-farnesyl diphosphate biosynthesis
Evidence in the reference record: computational

Summary (from the reference record of this pathway):
General Background Sterols are isoprenoid-derived molecules that have essential functions in eukaryotes in general, and in higher plants in particular. In vertebrates cholesterol is by far the major sterol, whereas a mixture of various sterols is present in higher plants: sitosterol (usually predominant), stigmasterol, campesterol, isofucosterol, brassicasterol and cholesterol. Sterols are present in three forms: free sterols (the major form with a free 3β-hydroxyl), steryl esters and steryl glucosides. Free sterols are integral components of the membrane lipid bilayer and thus interact with some molecular species of phosphoglycero(sphingo) lipids. The extent of this interaction plays a functional role in the regulation of membrane fluidity and permeability. Sterols have also been shown to play important roles in embryonic development of vertebrates and the formation of membrane microdomains (rafts), which may constitute signaling centers for multiple pathways [PMID 11278759]. Finally, sterols are precursors of compounds with a high physiological activity such as brassinosteroids, an important class of plant hormones involved in growth and development [PMID 8602526], ecdysteroids in invertebrates [PMID 7791536] and plants, and antheridiol and oogoniols, sexual pheromones of aquatic fungi belonging to the saprolegniale class [PMID 1913877]. In plants: There is evidence that cholesterol is made in small amounts in Arabidopsis [PMID 12215500, 11319028] and pea [PMID 10198111] under normal conditions, though it may be present at higher levels in some members of the Solanaceae family [PMID 15377227, 12692338], such as potato [PMID 12692338]. In Arabidopsis this level rises when upstream enzymatic activities are disrupted [PMID 12215500, 11319028, 15078327, 12100483]. While our knowledge of the major sterol biosynthesis pathway in plants (see plant sterol biosynthesis I) has benefitted greatly from the study of Arabidopsis thaliana and the accumulated intermediates that form when key biosynthetic enzymes are inactivated through mutation, this research has not fully clarified the path of cholesterol biosynthesis in this species. Similar questions remain about the biosynthesis of cholesterol in other plant species. For example, alternative pathways that utilize lanosterol may exist [PMID 19139393]. However, the steps depicted in this pathway involve the same sequence of enzymatic modifications described in plant sterol biosynthesis I and may involve many of the same enzymes.
